phosphatidylcholine biosynthesis I

Organism: Beta vulgaris subsp. vulgaris
Source: SugarbeetCyc enzyme list, placed on PMN pathways by enzyme name (computationally predicted pathway/genome database)

Reaction steps:
1. choline + ATP => H+ + phosphocholine + ADP (EC 2.7.1.32; CHOLINE-KINASE-RXN)
   enzyme: choline kinase, encoded by BV2_044420_ROPZ
2. H+ + phosphocholine + CTP => CDP-choline + diphosphate (EC 2.7.7.15; 2.7.7.15-RXN)
   enzyme: CTP:phosphocholine cytidylyltransferase, encoded by BV6_132250_WHFY
3. a 1,2-diacyl-sn-glycerol + CDP-choline => a phosphatidylcholine + CMP + H+ (EC 2.7.8.2; RXN-5781)
   enzyme: diacylglycerol cholinephosphotransferase, encoded by BV8_190590_HNZN, BV9_219500_YGTQ, BV2_035170_NJDP

Genes (5): BV2_044420_ROPZ, BV6_132250_WHFY, BV8_190590_HNZN, BV9_219500_YGTQ, BV2_035170_NJDP

Identifier: PWY3O-450
Synonyms: CDP-choline pathway; Kennedy pathway
Pathway class: Phosphatidylcholine Biosynthesis
Evidence in the reference record: author statement, computational
References: PMID 16807089

Summary (from the reference record of this pathway):
General Background Phosphatidylcholine is one of the major constituents of membrane phospholipids in eukaryotes (see superpathway of phospholipid biosynthesis II (plants)). It is also present in the membranes of some bacteria. The phosphatidylcholine biosynthetic pathways vary among different organisms. At least four alternative routes have been reported in plants (see 1-4 below, [PMID 16666397, 16666464, 11115895, 7998981, 15147879]). Additional routes were reported in animals and yeast (see 1 and 5 below, [PMID 438165, 16246068] and reviewed in [PMID 18204095, 17010666]) and bacteria (see 1, 5 and 6 below, [PMID 10858449, 14756787] and reviewed in [PMID 14663079, 20656373]). 1) The first pathway (depicted here) is a branch of the Kennedy pathway for the de novo biosynthesis of phosphatidylethanolamine (a phosphatidylethanolamine) and phosphatidylcholine (a phosphatidylcholine) in eukaryotes (reviewed in [PMID 20503434]) (see also phosphatidylethanolamine biosynthesis II). 2) The second pathway (phosphatidylcholine biosynthesis II) depends on three consecutive N-methylation steps that are carried out on phospho-bases, phosphoethanolamine, phospho-N-methylethanolamine, and phospho-N-dimethylethanolamine. 3) The third pathway (phosphatidylcholine biosynthesis III) depends on an initial N-methylation with phospho-base phosphoethanolamine, and followed by two downstream N-methylations on phosphatidyl-bases, phosphatidyl-N-methylethanolamine and phosphatidyl-N-dimethylethanolamine. In plants, phosphatidyl-N-methylethanolamine is believed to be derived from CDP-methylethanolamine, whereas in animals, it is a direct methylation product from phosphatidylethanolamine [PMID 438165]. 4) The fourth pathway (phosphatidylcholine biosynthesis IV) depends on two N-methylations with phospho-base phosphoethanolamine and phospho-N-methylethanolamine, followed by a downstream N-methylation on phosphatidyl-base phosphatidyl-N-dimethylethanolamine. 5) The fifth pathway (phosphatidylcholine biosynthesis V) depends on the direct conversion of the phosphatidyl-base phosphatidylethanolamine to phosphatidylcholine by successive methylations. 6) The sixth pathway (phosphatidylcholine biosynthesis VI) involves a one-step direct condensation of choline with CDP-diacylglycerol to form phosphatidylcholine by the bacterial enzyme phosphatidylcholine synthase (EC 2.7.8.24). About This Pathway This pathway depends on choline kinase and on the availability of choline. Animals obtain choline, an essential nutrient, primarily from the diet. They can also produce choline by conversion of phosphatidylethanolamine to phosphatidylcholine (see 5 above) followed by catabolism of phosphatidylcholine to choline (see pathway phospholipases) (reviewed in [PMID 18204095]). The yeast Saccharomyces cerevisiae also utilizes the pathway shown here, although the methylation pathway shown in phosphatidylcholine biosynthesis V is its primary pathway. In the pathway shown here, either exogenous choline is taken up by active transport, or endogenous choline can be obtained from phosphatidylcholine turnover (reviewed in [PMID 17010666, 16246068]). It is generally accepted that plants produce phosphatidylcholine via a mixed CDP-choline and methylation pathway (in [PMID 15147879]) (see pathway superpathway of phosphatidylcholine biosynthesis). Choline kinase activity has been reported from a number of plants such as Arabidopsis [PMID 15147879], soybean [PMID 8934624] and castor bean [PMID 2925673]. In Arabidopsis, this pathway is significant when the plants are under salt stress [PMID 2925673]. In addition, this pathway has been identified in the bacterium Treponema denticola [PMID 14756787].
